A KEGG organism pathway
Organism: Stenotrophomonas pavanii (Prokaryotes > Bacteria > other Gammaproteobacteria > Stenotrophomonas)
Derived from the reference map by orthology, which does not show that the pathway is active here.
Only part of this genome's gene assignments is listed here.

Genes
- ligA (STNY_R27680): NAD-dependent DNA ligase LigA [K01972; EC 6.5.1.2]
- polA (STNY_R41260): DNA polymerase I [K02335; EC 2.7.7.7]
- dnaE (STNY_R13710): DNA polymerase III subunit alpha [K02337; EC 2.7.7.7]
- dnaN (STNY_R00020): DNA polymerase III subunit beta [K02338; EC 2.7.7.7]
- STNY_R06010: DNA polymerase III subunit chi [K02339; EC 2.7.7.7]
- STNY_R30860: DNA polymerase III subunit delta [K02340; EC 2.7.7.7]
- STNY_R10030: DNA polymerase III subunit delta' [K02341; EC 2.7.7.7]
- dnaQ (STNY_R09700): DNA polymerase III subunit epsilon [K02342; EC 2.7.7.7]
- dnaQ (STNY_R41390): DNA polymerase III subunit epsilon [K02342; EC 2.7.7.7]
- STNY_R09820: DNA polymerase III subunit gamma/tau [K02343; EC 2.7.7.7]
- STNY_R11500: single-stranded DNA-binding protein [K03111]
- rnhA (STNY_R09690): ribonuclease HI [K03469; EC 3.1.26.4]

Name of this pathway: DNA replication - Stenotrophomonas pavanii
KEGG pathway spaq03030
Class: Genetic Information Processing > Replication and repair
